D-ribose degradation in Sesamum indicum

Class: Carbohydrate metabolism. Proteins placed by automatic annotation (unreviewed entries).

Sub-pathway: D-ribose 5-phosphate from beta-D-ribopyranose
Step 2 of 2: ribokinase (EC 2.7.1.15). Genes: LOC105165484 (A0A6I9TFS7)
  D-ribose + ATP = D-ribose 5-phosphate + ADP + H(+) [RHEA:13697]
